Disease: posterior fossa ependymoma
Species: Mus musculus
Database: Rat Genome Database disease ontology annotations
Description: A high grade ependymoma that is located within the posterior fossa.
Identifier: DOID:0080889
Parent terms: is a high grade ependymoma
Child terms with annotated genes: posterior fossa group A ependymoma (5); posterior fossa group B ependymoma (1)
Evidence codes: ISO sequence orthology

Genes annotated directly (1):
- Kmt2c (lysine (K)-specific methyltransferase 2C): ISO from ClinVar PMID:27993330

Further genes annotated to more specific terms (6):
- Ezhip (EZH inhibitory protein)
- Kmt2d (lysine (K)-specific methyltransferase 2D)
- U2af1 (U2 small nuclear ribonucleoprotein auxiliary factor (U2AF) 1)
- Asxl1 (ASXL transcriptional regulator 1)
- Smc1a (structural maintenance of chromosomes 1A)
- Bcor (BCL6 interacting corepressor)
